Aminosugar metabolism in Dehalobacterium formicoaceticum DMC
Subsystem of AGORA2 Dehalobacterium formicoaceticum DMC, a genome-scale metabolic model of Dehalobacterium formicoaceticum DMC, version 2.01. It holds 8 reactions and 10 genes.

- N-Acetyl-D-glucosamine 1-phosphate + H+ + UTP => Diphosphate + UDP-N-acetyl-alpha-D-glucosamine(2-) in the cytosol. UDP-N-Acetylglucosamine Diphosphorylase (EC 2.7.7.23), encoded by CEQ75_RS05090 and CEQ75_RS05090. MetaNetX MNXR105033.
- UDP-N-acetyl-alpha-D-glucosamine(2-) <=> UDP-N-acetyl-D-mannosamine in the cytosol. UDP-N-acetylglucosamine 2-epimerase (EC 5.1.3.14), encoded by CEQ75_RS04645. MetaNetX MNXR55976.
- UDP-N-acetyl-D-mannosamine + Undecaprenyl diphospho N-acetyl-glucosamine <=> N-Acetyl-beta-D-mannosaminyl-1,4-N-acetyl-D- glucosaminyldiphosphoundecaprenol + H+ + UDP in the cytosol. beta-1,4-N-acetylmannosaminyltransferase (EC 2.4.1.187), encoded by CEQ75_RS02195 or CEQ75_RS04750. MetaNetX MNXR71097.
- H2O + UDP-N-acetyl-alpha-D-glucosamine(2-) <=> N-acetyl-D-mannosamine + H+ + UDP in the cytosol. UDP-N-acetyl-D-glucosamine 2-epimerase (Hydrolysis) (EC 3.2.1.183, 5.1.3.14, 5.1.3.7), encoded by CEQ75_RS04645. KEGG R00414; MetaNetX MNXR105025.
- UDP-N-acetyl-alpha-D-glucosamine(2-) <=> UDP-N-acetyl-D-galactosamine(2-) in the cytosol. UDP-N-Acetylglucosamine 4-Epimerase (EC 5.1.3.7), encoded by CEQ75_RS15405. MetaNetX MNXR55978.
- Phosphoenolpyruvate + UDP-N-acetyl-alpha-D-glucosamine(2-) <=> phosphate + UDP-N-acetyl-3-O-(1-carboxyvinyl)-D-glucosamine in the cytosol. UDP-N-acetylglucosamine 1-carboxyvinyltransferase (EC 2.5.1.7), encoded by CEQ75_RS04715 or CEQ75_RS04325 or CEQ75_RS08500. MetaNetX MNXR55980.
- D-Glucosamine 6-phosphate + H2O => D-Fructose 6-phosphate + Ammonium in the cytosol. Glucosamine-6-Phosphate Deaminase (EC 3.5.99.6), encoded by CEQ75_RS08000. Rhea 12175; KEGG R00765; MetaNetX MNXR99905.
- D-Fructose 6-phosphate + L-glutamine => D-Glucosamine 6-phosphate + L-glutamate in the cytosol. Glutamine-Fructose-6-Phosphate Transaminase (EC 2.6.1.16), encoded by CEQ75_RS05430. MetaNetX MNXR100107.